Pathway: beta-Lactam resistance - Anaerocolumna chitinilytica
KEGG pathway acht01501
Organism: Anaerocolumna chitinilytica (Prokaryotes > Bacteria > Clostridia > Anaerocolumna)
Projected from a reference pathway through KEGG orthologs, so not all of it need apply to this organism.
Class: Human Diseases > Drug resistance: antimicrobial

Interactions and regulation (reference wiring, genes placed by orthology):
  beta-Lactam antibiotics inhibits mrcA, bsdcttw_47360 [pbp2A] and bsdcttw_27890 [mrdA].
  beta-Lactam antibiotics indirectly activates oppC_2 group (oppC_2, oppC_1, oppD_1, oppF_2, oppF_1, bsdcttw_47980 [oppA], bsdcttw_17280 [oppA], bsdcttw_34460 [oppA], bsdcttw_47990 [oppB], bsdcttw_17290 [oppB], bsdcttw_34500 [oppB], bsdcttw_34490 [oppC], bsdcttw_48010 [oppD], bsdcttw_34480 [oppD], bsdcttw_34470 [oppF], bsdcttw_36020 [oppF]).
  beta-Lactam antibiotics activates bsdcttw_18230 [blaR1]/bsdcttw_08800 [blaR1]/bsdcttw_47230 [blaR1].
  bsdcttw_18230 [blaR1]/bsdcttw_08800 [blaR1]/bsdcttw_47230 [blaR1] inhibits blaI group (blaI, bsdcttw_05260 [blaI], bsdcttw_08790 [blaI], bsdcttw_27710 [blaI]).
  oppC_2 group indirectly activates bsdcttw_12180 [nagZ]/bsdcttw_18990 [nagZ].
  bsdcttw_12180 [nagZ]/bsdcttw_18990 [nagZ] indirectly inhibits blaI group.

Genes:
  bsdcttw_12180: glycosyl hydrolase [K01207; EC 3.2.1.52]
  bsdcttw_18990: hypothetical protein [K01207; EC 3.2.1.52]
  bsdcttw_47980: peptide ABC transporter substrate-binding protein [K15580]
  bsdcttw_17280: peptide ABC substrate-binding protein [K15580]
  bsdcttw_34460: ABC transporter substrate-binding protein [K15580]
  bsdcttw_47990: peptide ABC transporter permease [K15581]
  bsdcttw_17290: peptide ABC transporter permease [K15581]
  bsdcttw_34500: peptide ABC transporter permease [K15581]
  oppC_2 (bsdcttw_48000): peptide ABC transporter permease [K15582]
  oppC_1 (bsdcttw_17300): diguanylate cyclase [K15582]
  bsdcttw_34490: peptide ABC transporter permease [K15582]
  bsdcttw_48010: ABC transporter ATP-binding protein [K15583]
  oppD_1 (bsdcttw_17310): oligopeptide/dipeptide ABC transporter ATP-binding protein [K15583]
  bsdcttw_34480: ABC transporter ATP-binding protein [K15583]
  oppF_2 (bsdcttw_48020): oligopeptide transport ATP-binding protein OppF [K10823]
  oppF_1 (bsdcttw_17320): ABC transporter ATP-binding protein [K10823]
  bsdcttw_34470: ABC transporter ATP-binding protein [K10823]
  bsdcttw_36020: hypothetical protein [K10823]
  bsdcttw_18230: hypothetical protein [K02172]
  bsdcttw_08800: hypothetical protein [K02172]
  bsdcttw_47230: hypothetical protein [K02172]
  bsdcttw_05260: transcriptional regulator [K02171]
  blaI (bsdcttw_18220): transcriptional regulator [K02171]
  bsdcttw_08790: penicillin-binding protein [K02171]
  bsdcttw_27710: penicillin-binding protein [K02171]
  mrcA (bsdcttw_07650): penicillin-binding protein 1A [K05366; EC 2.4.99.28, 3.4.16.4]
  bsdcttw_47360: hypothetical protein [K12555; EC 2.4.99.28, 3.4.16.4]
  bsdcttw_27890: hypothetical protein [K05515; EC 3.4.16.4]
